One subsystem of EMBL GEMs Terasakiispira papahanaumokuakeensis PH27A, a genome-scale metabolic model of Terasakiispira papahanaumokuakeensis PH27A: 3 reactions and 2 genes.
The model file names no subsystems; reactions are grouped by the subsystem or pathway that their identifiers have in BiGG, VMH, KEGG or MetaCyc, so a group may be only a fragment of its pathway.

1. HSDx, EC 1.1.1.3
   L-Homoserine + NAD+ ⇌ L-Aspartate 4-semialdehyde + H+ + NADH  (cytosol)
   Genes: WP_068996576.1

2. L-allo-Threonine Aldolase, EC 4.1.2.5
   L-Allo-threonine → Acetaldehyde + Glycine  (cytosol)
   Genes: WP_068996771.1

3. Threonine aldolase, EC 4.1.2.5
   L-Threonine → Acetaldehyde + Glycine  (cytosol)
   Genes: WP_068996771.1

Genes: WP_068996576.1, WP_068996771.1

Subsystem: Glycine, serine, alanine, and threonine metabolism